S-adenosyl-L-methionine biosynthesis in Legionella tucsonensis

Class: Amino-acid biosynthesis. Proteins placed by automatic annotation (unreviewed entries).

Sub-pathway: S-adenosyl-L-methionine from L-methionine
Step 1 of 1: methionine adenosyltransferase (EC 2.5.1.6). Genes: metK (Ltuc_2071, A0A0W0ZZC5)
  L-methionine + ATP + H2O = S-adenosyl-L-methionine + phosphate + diphosphate [RHEA:21080]
